EMBL GEMs Streptomyces jeddahensis G25 2015: 4 hydroxyphenylacetate catabolism
Organism: Streptomyces jeddahensis G25 2015
3 reactions and 5 genes.
The model file names no subsystems; reactions are grouped by the subsystem or pathway that their identifiers have in BiGG, VMH, KEGG or MetaCyc, so a group may be only a fragment of its pathway.

1. 3 4 dihydroxyphenylacetate 2 3 dioxygenase (DHPDO), EC 1.13.11.15
   O2 + 3-4-Dihydroxyphenylacetate -> H+ + 2-Hydroxy-5-carboxymethylmuconate-Semialdehyde  (cytosol)
   Genes: WP_067277114.1

2. 4 carboxy 2 hydroxymuconate 6 semialdehyde dehydrogenase (CMCMSAD), EC 1.2.1.60
   H2O + NAD+ + 2-Hydroxy-5-carboxymethylmuconate-Semialdehyde -> 2 H+ + NADH + 5-Carboxymethyl-2-hydroxymuconate  (cytosol)
   Genes: WP_067277110.1 or WP_067279188.1

3. 5 carboxy 2 oxohept 3 enedioate decarboxylation (OPTCCL)
   H+ + 5-Carboxy-2-oxohept-3-enedioate -> CO2 + 2-Hydroxyhepta-2-4-dienedioate  (cytosol)
   Genes: WP_067271100.1 or WP_067271526.1